Organism: Shouchella lehensis G1. Proteins placed by automatic annotation (unreviewed entries).

Member: molybdopterin molybdotransferase (EC 2.10.1.1). Genes: BleG1_3135 (A0A060M6H9)
  adenylyl-molybdopterin + molybdate = Mo-molybdopterin + AMP + H(+) [RHEA:35047]
Member: GTP 3',8-cyclase (EC 4.1.99.22). Genes: moaA (BleG1_3136, A0A060M0Z3)
  GTP + AH2 + S-adenosyl-L-methionine = (8S)-3',8-cyclo-7,8-dihydroguanosine 5'-triphosphate + 5'-deoxyadenosine + L-methionine + A + H(+) [RHEA:49576]
Member: cyclic pyranopterin monophosphate synthase (EC 4.6.1.17). Genes: moaC (BleG1_3139, A0A060M566)
  (8S)-3',8-cyclo-7,8-dihydroguanosine 5'-triphosphate = cyclic pyranopterin phosphate + diphosphate [RHEA:49580]
Other members. Genes: BleG1_3132 (A0A060LWP3), BleG1_3137 (A0A060LWP9), BleG1_2600 (A0A060LYB8)

Pathway: molybdopterin biosynthesis (cofactor biosynthesis) in Shouchella lehensis G1.
